Organism: Eucalyptus grandis
Source: MapMan bin assignment (PLAZA 5.0)

Thioredoxin reductase activities (6):
- LOC104422586 (ferredoxin-thioredoxin reductase catalytic chain, chloroplastic)
- LOC104444850 (thioredoxin reductase NTRC)
- LOC104454042 (ferredoxin-thioredoxin reductase, variable chain, chloroplastic)
- LOC104422864 (thioredoxin reductase NTRB)
- Eucgr.J02562
- LOC104423364 (ferredoxin-thioredoxin reductase, variable chain)

Peroxiredoxin activities (6):
LOC104424645, LOC104453606, LOC104436389, LOC104426068, LOC104455998, LOC104438262

Thioredoxin activities (36):
- LOC104440618 (thioredoxin O2, mitochondrial)
- LOC104448792 (thioredoxin H-type 1)
- LOC104448873 (probable nucleoredoxin 2)
- Eucgr.G01004
- Eucgr.L01281
- LOC104450852 (thioredoxin Y1, chloroplastic)
- LOC104425245 (thioredoxin-like 1-1, chloroplastic)
- LOC104419688 (thioredoxin H-type)
- LOC104442680 (thioredoxin-like 1-1, chloroplastic)
- LOC104432949 (thioredoxin H2)
- Eucgr.H02590
- LOC104426868 (thioredoxin F-type, chloroplastic)
- LOC104446012 (thioredoxin-like 3-1, chloroplastic)
- LOC104454532 (thioredoxin-like protein CITRX2, chloroplastic)
- Eucgr.F04229
- LOC104414207 (probable nucleoredoxin 1)
- LOC104421617 (thioredoxin X, chloroplastic)
- LOC104425123 (thioredoxin H-type)
- LOC104448981 (thioredoxin H1)
- Eucgr.H02592
- LOC104456352 (TPR repeat-containing thioredoxin TDX)
- LOC104422730 (thioredoxin H-type)
- Eucgr.H02589
- LOC104419342 (thioredoxin H2)
- LOC104441148 (thioredoxin-like protein CXXS1)
- LOC104414210 (probable nucleoredoxin 1)
- LOC104432735 (thioredoxin H9)
- LOC104457088 (thioredoxin F-type, chloroplastic)
- LOC104421773 (thioredoxin-like 3-2, chloroplastic)
- LOC104438361 (probable nucleoredoxin 3)
- LOC104419341 (thioredoxin H2)
- LOC104450436 (thioredoxin-like protein CDSP32, chloroplastic)
- LOC104436491 (thioredoxin-like 2, chloroplastic)
- LOC104438312 (thioredoxin-like 2, chloroplastic)
- LOC104425981 (thioredoxin-like 1-2, chloroplastic)
- Eucgr.H02594

Methionine sulfoxide reductase activities (14):
LOC104450017, LOC104452987, LOC104453001, LOC104453002, LOC104417304, Eucgr.J02411, Eucgr.J02417, LOC104425193, LOC104429927, LOC104452996, Eucgr.G01100, LOC104423968, LOC104448614, Eucgr.G01105

MapMan bin: Redox homeostasis > thiol-based redox regulation
Identifier: 10.4
Parent bin: Redox homeostasis
Child terms with annotated genes: Redox homeostasis > thiol-based redox regulation > thioredoxin reductase activities (6); Redox homeostasis > thiol-based redox regulation > peroxiredoxin activities (6); Redox homeostasis > thiol-based redox regulation > thioredoxin activities (36); Redox homeostasis > thiol-based redox regulation > methionine sulfoxide reductase activities (14)
